Organism: Pelecanoides urinatrix. Proteins placed by automatic annotation (unreviewed entries).

Member: glucosylceramidase (EC 3.2.1.45); galactosylceramidase (EC 3.2.1.46). Genes: Gba_0 (PELURI_R10451, A0A7L3BXH8)
  a beta-D-glucosyl-(1<->1')-N-acylsphing-4-enine + H2O = an N-acylsphing-4-enine + D-glucose [RHEA:13269]
  cholesteryl 3-beta-D-glucoside + H2O = cholesterol + D-glucose [RHEA:11956]
  a beta-D-galactosyl-(1<->1')-N-acylsphing-4-enine + H2O = D-galactose + an N-acylsphing-4-enine [RHEA:14297]
  1-(beta-D-galactosyl)-N-dodecanoylsphing-4-enine + cholesterol = cholesteryl 3-beta-D-galactoside + N-dodecanoylsphing-4-enine [RHEA:70255]
  beta-D-glucosyl-N-(9Z-octadecenoyl)-sphing-4E-enine + cholesterol = N-(9Z-octadecenoyl)-sphing-4-enine + cholesteryl 3-beta-D-glucoside [RHEA:58324]
  a beta-D-galactosyl-(1<->1')-N-acylsphing-4-enine + cholesterol = cholesteryl 3-beta-D-galactoside + an N-acylsphing-4-enine [RHEA:70235]
  a beta-D-glucosyl-(1<->1')-N-acylsphing-4-enine + cholesterol = cholesteryl 3-beta-D-glucoside + an N-acylsphing-4-enine [RHEA:58264]
  a beta-D-xylosyl-(1<->1')-N-acylsphing-4-enine + cholesterol = cholesteryl 3-beta-D-xyloside + an N-acylsphing-4-enine [RHEA:70239]
  beta-D-glucosyl-N-octanoylsphing-4E-enine + cholesterol = N-octanoylsphing-4-enine + cholesteryl 3-beta-D-glucoside [RHEA:70303]
  beta-D-glucosyl-(1<->1')-N-(15Z-tetracosenoyl)-sphing-4-enine + cholesterol = N-(15Z-tetracosenoyl)-sphing-4-enine + cholesteryl 3-beta-D-glucoside [RHEA:70315]
  beta-D-glucosyl-N-dodecanoylsphing-4-enine + cholesterol = N-dodecanoylsphing-4-enine + cholesteryl 3-beta-D-glucoside [RHEA:70307]
  beta-D-glucosyl-(1<->1)-N-octadecanoylsphing-4-enine + cholesterol = cholesteryl 3-beta-D-glucoside + N-octadecanoylsphing-4-enine [RHEA:70311]
  beta-D-xylosyl-(1<->1')-N-(9Z-octadecenoyl)-sphing-4-enine + cholesterol = cholesteryl 3-beta-D-xyloside + N-(9Z-octadecenoyl)-sphing-4-enine [RHEA:70251]
Member: glucosylceramidase (EC 3.2.1.45); galactosylceramidase (EC 3.2.1.46). Genes: Gba_1 (PELURI_R10454, A0A7L3C0G8)
  a beta-D-glucosyl-(1<->1')-N-acylsphing-4-enine + H2O = an N-acylsphing-4-enine + D-glucose [RHEA:13269]
  cholesteryl 3-beta-D-glucoside + H2O = cholesterol + D-glucose [RHEA:11956]
  a beta-D-glucosyl-(1<->1')-N-acylsphing-4-enine + cholesterol = cholesteryl 3-beta-D-glucoside + an N-acylsphing-4-enine [RHEA:58264]
  a beta-D-galactosyl-(1<->1')-N-acylsphing-4-enine + H2O = D-galactose + an N-acylsphing-4-enine [RHEA:14297]
  1-(beta-D-galactosyl)-N-dodecanoylsphing-4-enine + cholesterol = cholesteryl 3-beta-D-galactoside + N-dodecanoylsphing-4-enine [RHEA:70255]
  beta-D-glucosyl-N-(9Z-octadecenoyl)-sphing-4E-enine + cholesterol = N-(9Z-octadecenoyl)-sphing-4-enine + cholesteryl 3-beta-D-glucoside [RHEA:58324]
  a beta-D-galactosyl-(1<->1')-N-acylsphing-4-enine + cholesterol = cholesteryl 3-beta-D-galactoside + an N-acylsphing-4-enine [RHEA:70235]
  beta-D-glucosyl-N-dodecanoylsphing-4-enine + cholesterol = N-dodecanoylsphing-4-enine + cholesteryl 3-beta-D-glucoside [RHEA:70307]
  beta-D-glucosyl-N-octanoylsphing-4E-enine + cholesterol = N-octanoylsphing-4-enine + cholesteryl 3-beta-D-glucoside [RHEA:70303]
  beta-D-glucosyl-(1<->1')-N-(15Z-tetracosenoyl)-sphing-4-enine + cholesterol = N-(15Z-tetracosenoyl)-sphing-4-enine + cholesteryl 3-beta-D-glucoside [RHEA:70315]
  a beta-D-xylosyl-(1<->1')-N-acylsphing-4-enine + cholesterol = cholesteryl 3-beta-D-xyloside + an N-acylsphing-4-enine [RHEA:70239]
  beta-D-glucosyl-(1<->1)-N-octadecanoylsphing-4-enine + cholesterol = cholesteryl 3-beta-D-glucoside + N-octadecanoylsphing-4-enine [RHEA:70311]
  beta-D-xylosyl-(1<->1')-N-(9Z-octadecenoyl)-sphing-4-enine + cholesterol = cholesteryl 3-beta-D-xyloside + N-(9Z-octadecenoyl)-sphing-4-enine [RHEA:70251]
Member: adrenodoxin-NADP(+) reductase (EC 1.18.1.6). Genes: Fdxr (PELURI_R10997, A0A7L3BG31)
  2 reduced [adrenodoxin] + NADP(+) + H(+) = 2 oxidized [adrenodoxin] + NADPH [RHEA:42312]
Member: galactosylceramidase (EC 3.2.1.46); glucosylceramidase (EC 3.2.1.45). Genes: Gba_2 (PELURI_R10455, A0A7L3BVT6)
  a beta-D-glucosyl-(1<->1')-N-acylsphing-4-enine + cholesterol = cholesteryl 3-beta-D-glucoside + an N-acylsphing-4-enine [RHEA:58264]
  a beta-D-galactosyl-(1<->1')-N-acylsphing-4-enine + H2O = D-galactose + an N-acylsphing-4-enine [RHEA:14297]
  a beta-D-glucosyl-(1<->1')-N-acylsphing-4-enine + H2O = an N-acylsphing-4-enine + D-glucose [RHEA:13269]
  beta-D-glucosyl-N-(9Z-octadecenoyl)-sphing-4E-enine + cholesterol = N-(9Z-octadecenoyl)-sphing-4-enine + cholesteryl 3-beta-D-glucoside [RHEA:58324]
  cholesteryl 3-beta-D-glucoside + H2O = cholesterol + D-glucose [RHEA:11956]
  a beta-D-galactosyl-(1<->1')-N-acylsphing-4-enine + cholesterol = cholesteryl 3-beta-D-galactoside + an N-acylsphing-4-enine [RHEA:70235]
  1-(beta-D-galactosyl)-N-dodecanoylsphing-4-enine + cholesterol = cholesteryl 3-beta-D-galactoside + N-dodecanoylsphing-4-enine [RHEA:70255]
  beta-D-xylosyl-(1<->1')-N-(9Z-octadecenoyl)-sphing-4-enine + cholesterol = cholesteryl 3-beta-D-xyloside + N-(9Z-octadecenoyl)-sphing-4-enine [RHEA:70251]
  beta-D-glucosyl-N-dodecanoylsphing-4-enine + cholesterol = N-dodecanoylsphing-4-enine + cholesteryl 3-beta-D-glucoside [RHEA:70307]
  beta-D-glucosyl-N-octanoylsphing-4E-enine + cholesterol = N-octanoylsphing-4-enine + cholesteryl 3-beta-D-glucoside [RHEA:70303]
  beta-D-glucosyl-(1<->1')-N-(15Z-tetracosenoyl)-sphing-4-enine + cholesterol = N-(15Z-tetracosenoyl)-sphing-4-enine + cholesteryl 3-beta-D-glucoside [RHEA:70315]
  beta-D-glucosyl-(1<->1)-N-octadecanoylsphing-4-enine + cholesterol = cholesteryl 3-beta-D-glucoside + N-octadecanoylsphing-4-enine [RHEA:70311]
  a beta-D-xylosyl-(1<->1')-N-acylsphing-4-enine + cholesterol = cholesteryl 3-beta-D-xyloside + an N-acylsphing-4-enine [RHEA:70239]
Member: galactosylceramidase (EC 3.2.1.46); glucosylceramidase (EC 3.2.1.45). Genes: Gba_3 (PELURI_R10456, A0A7L3BVT0)
  beta-D-glucosyl-N-(9Z-octadecenoyl)-sphing-4E-enine + cholesterol = N-(9Z-octadecenoyl)-sphing-4-enine + cholesteryl 3-beta-D-glucoside [RHEA:58324]
  cholesteryl 3-beta-D-glucoside + H2O = cholesterol + D-glucose [RHEA:11956]
  a beta-D-galactosyl-(1<->1')-N-acylsphing-4-enine + H2O = D-galactose + an N-acylsphing-4-enine [RHEA:14297]
  a beta-D-glucosyl-(1<->1')-N-acylsphing-4-enine + cholesterol = cholesteryl 3-beta-D-glucoside + an N-acylsphing-4-enine [RHEA:58264]
  a beta-D-glucosyl-(1<->1')-N-acylsphing-4-enine + H2O = an N-acylsphing-4-enine + D-glucose [RHEA:13269]
  a beta-D-galactosyl-(1<->1')-N-acylsphing-4-enine + cholesterol = cholesteryl 3-beta-D-galactoside + an N-acylsphing-4-enine [RHEA:70235]
  1-(beta-D-galactosyl)-N-dodecanoylsphing-4-enine + cholesterol = cholesteryl 3-beta-D-galactoside + N-dodecanoylsphing-4-enine [RHEA:70255]
  beta-D-glucosyl-N-dodecanoylsphing-4-enine + cholesterol = N-dodecanoylsphing-4-enine + cholesteryl 3-beta-D-glucoside [RHEA:70307]
  a beta-D-xylosyl-(1<->1')-N-acylsphing-4-enine + cholesterol = cholesteryl 3-beta-D-xyloside + an N-acylsphing-4-enine [RHEA:70239]
  beta-D-glucosyl-N-octanoylsphing-4E-enine + cholesterol = N-octanoylsphing-4-enine + cholesteryl 3-beta-D-glucoside [RHEA:70303]
  beta-D-glucosyl-(1<->1')-N-(15Z-tetracosenoyl)-sphing-4-enine + cholesterol = N-(15Z-tetracosenoyl)-sphing-4-enine + cholesteryl 3-beta-D-glucoside [RHEA:70315]
  beta-D-xylosyl-(1<->1')-N-(9Z-octadecenoyl)-sphing-4-enine + cholesterol = cholesteryl 3-beta-D-xyloside + N-(9Z-octadecenoyl)-sphing-4-enine [RHEA:70251]
  beta-D-glucosyl-(1<->1)-N-octadecanoylsphing-4-enine + cholesterol = cholesteryl 3-beta-D-glucoside + N-octadecanoylsphing-4-enine [RHEA:70311]
Other members. Genes: Star (PELURI_R10642, A0A7L3C497)

Pathway: cholesterol metabolism (steroid metabolism) in Pelecanoides urinatrix.
